A KEGG organism pathway
Organism: Pseudoalteromonas tunicata (Prokaryotes > Bacteria > other Gammaproteobacteria > Pseudoalteromonas)
Projected from a reference pathway through KEGG orthologs, so not all of it need apply to this organism.

## Interactions and regulation (reference wiring, genes placed by orthology)
- C18G peptide activates phoQ.
- phoQ activates phoP.
- dppA binds dppB.
- cpxA activates cpxR.
- cpxR induces expression of amiA, erfK, dsbA and PTUN_a3302 [PPIA].
- dppD binds dppB.
- dppF binds dppC.
- acrA/PTUN_a3653 [acrA] binds acrB/PTUN_a1072 [acrB].
- The complex of acrA/PTUN_a3653 [acrA] + acrB/PTUN_a1072 [acrB] binds tolC.
- lpxA activates KDO2-lipid A.

## Genes
- phoQ (PTUN_a1681): two-component system, OmpR family, sensor histidine kinase PhoQ [K07637; EC 2.7.13.3]
- phoP (PTUN_a1682): two-component system, OmpR family, response regulator PhoP [K07660]
- eptA (PTUN_b0637): phosphoethanolamine transferase [K03760; EC 2.7.8.43]
- eptA (PTUN_b0497): phosphoethanolamine transferase [K03760; EC 2.7.8.43]
- dppA (PTUN_a1417): dipeptide transport system substrate-binding protein [K19226]
- dppB (PTUN_a1416): dipeptide transport system permease protein [K19227]
- dppC (PTUN_a1415): dipeptide transport system permease protein [K19228]
- dppD (PTUN_a1414): dipeptide transport system ATP-binding protein [K19229]
- dppF (PTUN_a1413): dipeptide transport system ATP-binding protein [K19230]
- cpxA (PTUN_a3505): two-component system, OmpR family, sensor histidine kinase CpxA [K07640; EC 2.7.13.3]
- cpxR (PTUN_a3504): two-component system, OmpR family, response regulator CpxR [K07662]
- amiA (PTUN_a0690): N-acetylmuramoyl-L-alanine amidase [K01448; EC 3.5.1.28]
- erfK (PTUN_a2553): L,D-transpeptidase [K19236]
- dsbA (PTUN_a3786): thiol:disulfide interchange protein DsbA [K03673; EC 1.8.4.15]
- dsbA (PTUN_a3787): thiol:disulfide interchange protein DsbA [K03673; EC 1.8.4.15]
- dsbA (PTUN_a0935): thiol:disulfide interchange protein DsbA [K03673; EC 1.8.4.15]
- PTUN_a3302: peptidyl-prolyl cis-trans isomerase A (cyclophilin A) [K03767; EC 5.2.1.8]
- acrA (PTUN_a1906): membrane fusion protein [K03585]
- acrA (PTUN_a3674): membrane fusion protein [K03585]
- PTUN_a3653: hypothetical protein [K03585]
- acrB (PTUN_a1905): multidrug efflux pump [K18138]
- acrB (PTUN_a3676): multidrug efflux pump [K18138]
- PTUN_a1072: hydrophobic/amphiphilic exporter-1 (mainly G-bacteria), HAE1 family [K18138]
- tolC (PTUN_a0906): outer membrane channel protein [K12340]
- lpxA (PTUN_a2969): UDP-N-acetylglucosamine acyltransferase [K00677; EC 2.3.1.129]

This pathway is Cationic antimicrobial peptide (CAMP) resistance - Pseudoalteromonas tunicata.
KEGG pathway ptu01503
Class: Human Diseases > Drug resistance: antimicrobial
